MapMan bin: Cell wall organisation > hemicellulose > xyloglucan > modification and degradation > xyloglucan O-acetyltransferase (AXY9)
Species: Helianthus annuus
Database: MapMan bin assignment (PLAZA 5.0)
Identifier: 21.2.1.2.1
Parent bin: Cell wall organisation > hemicellulose > xyloglucan > modification and degradation

Genes assigned to this bin (1):
- HanXRQChr14g0443471
